# prg4b
Organism: Danio rerio

Receptors in cell-cell communication lists:
1. cd44b: listed by ConnectomeDB2025; inferred from the human pair; PMID 25708025
2. tlr2: listed by ConnectomeDB2025; inferred from the human pair; PMID 26643105
3. tlr4ba: listed by ConnectomeDB2025; inferred from the human pair; PMID 26643105